Organism: Physcomitrium patens
Source: MapMan bin assignment (PLAZA 5.0)

Genes assigned to this bin (1):
- LOC112278345 (nuclear pore complex protein GP210)

MapMan bin: Protein translocation > nucleus > nucleocytoplasmic transport > nuclear pore complex (NPC) > transmembrane ring > nucleoporin (GP210)
Identifier: 23.5.1.1.4.1
Parent bin: Protein translocation > nucleus > nucleocytoplasmic transport > nuclear pore complex (NPC) > transmembrane ring
